L-nicotianamine biosynthesis

Organism: Musa acuminata
Source: BananaCyc enzyme list, placed on PMN pathways by enzyme name (computationally predicted pathway/genome database)

Identifier: PWY-5957
Synonyms: NA biosynthesis
Pathway class: Secondary Metabolite Biosynthesis
Evidence in the reference record: experimental
References: PMID 14690510

Summary (from the reference record of this pathway):
L-nicotianamine (NA) is ubiquitous throughout the plant kingdom acting as general chelator and is implicated in the maintenance of Fe homeostasis. Several studies have shown that L-nicotianamine is involved in long distance transport of metal ions and is directly associated with the regulation of metal transfer within cells [PMID 12782722]. L-nicotianamine is present in all plant organs but is never secreted out. Thus, NA has a physiological role in iron-trafficking internally [PMID 10069850]. Studies with transgenic Nicotiana tabacum plants have shown that L-nicotianamine affects flower morphogenesis at very low concentrations, normal flower development requires higher NA concentrations. L-nicotianamine and iron are required for normal flower development [PMID 12782722].

Reaction steps:
1. S-adenosyl-L-methionine => 3 H+ + L-nicotianamine + 3 S-methyl-5'-thioadenosine (EC 2.5.1.43; 2.5.1.43-RXN)
   enzyme: nicotianamine synthase, encoded by MA05_G23490, MA11_G19090, MA11_G19100, MA02_G00960

Genes (4): MA05_G23490, MA11_G19090, MA11_G19100, MA02_G00960
